# RNA biosynthesis > RNA polymerase I-dependent transcription > CCG-interacting transcriptional regulator (CBP)

Organism: Beta vulgaris
Source: MapMan bin assignment (PLAZA 5.0)

Genes assigned to this bin (1):
- EL10Ac9g21803

Identifier: 15.2.4
Parent bin: RNA biosynthesis > RNA polymerase I-dependent transcription
